A KEGG organism pathway
Organism: Bacteroidetes bacterium (Prokaryotes > Bacteria > Bacteroidota > unclassified Bacteroidetes)
Projected from a reference pathway through KEGG orthologs, so not all of it need apply to this organism.

[Reactions]
- 1D-myo-Inositol 3-phosphate => myo-Inositol. 1D-myo-Inositol 3-phosphate + H2O <=> myo-Inositol + Orthophosphate (R01187, EC 3.1.3.25). Catalysed by myo-inositol-1(or 4)-monophosphatase: AEM51_01260.
- Inositol 1-phosphate => myo-Inositol. Inositol 1-phosphate + H2O <=> myo-Inositol + Orthophosphate (R01185, EC 3.1.3.25). Catalysed by myo-inositol-1(or 4)-monophosphatase: AEM51_01260.
- Glycerone phosphate => D-Glyceraldehyde 3-phosphate. D-Glyceraldehyde 3-phosphate <=> Glycerone phosphate (R01015, EC 5.3.1.1). Catalysed by triosephosphate isomerase (TIM): AEM51_02055.
- myo-Inositol 4-phosphate => myo-Inositol. myo-Inositol 4-phosphate + H2O <=> myo-Inositol + Orthophosphate (R01186, EC 3.1.3.25). Catalysed by myo-inositol-1(or 4)-monophosphatase: AEM51_01260.

This pathway is Inositol phosphate metabolism - Bacteroidetes bacterium.
KEGG pathway bbau00562
Class: Metabolism > Carbohydrate metabolism
